L-leucine degradation in Fusarium sarcochroum

Class: Amino-acid degradation. Proteins placed by automatic annotation (unreviewed entries).

Sub-pathway: (S)-3-hydroxy-3-methylglutaryl-CoA from 3-isovaleryl-CoA
Step 2 of 3: methylcrotonoyl-CoA carboxylase (EC 6.4.1.4). Genes: FSARC_8280 (A0A8H4TTK0), FSARC_3267 (A0A8H4U4K6), FSARC_1130 (A0A8H4UA78)
  3-methylbut-2-enoyl-CoA + hydrogencarbonate + ATP = 3-methyl-(2E)-glutaconyl-CoA + ADP + phosphate + H(+) [RHEA:13589]
